Coenzyme metabolism > iron-sulfur cluster assembly machinery > plastidial SUF system > assembly phase > SUF-BCD scaffold complex > component SUF-D
Miscanthus sinensis, MapMan bin assignment (PLAZA 5.0)

Identifier: 7.11.1.1.1.3
Parent bin: Coenzyme metabolism > iron-sulfur cluster assembly machinery > plastidial SUF system > assembly phase > SUF-BCD scaffold complex

Genes assigned to this bin (3):
- Misin06G070900
- Misin05G284300
- Misin05G076100
